Fatty acid biosynthesis in Vibrio algicola

Class: Lipid metabolism. Proteins placed by automatic annotation (unreviewed entries).

Member: enoyl-[acyl-carrier-protein] reductase (NADH) (EC 1.3.1.9); trans-2-enoyl-CoA reductase (NAD(+)) (EC 1.3.1.44). Genes: fabV (GFB47_06450, A0A5Q0TJC5), fabV (GFB47_13800, A0A5Q0TK56)
  a 2,3-saturated acyl-[ACP] + NAD(+) = a (2E)-enoyl-[ACP] + NADH + H(+) [RHEA:10240]
  a 2,3-saturated acyl-CoA + NAD(+) = a (2E)-enoyl-CoA + NADH + H(+) [RHEA:18177]
Member: beta-ketoacyl-[acyl-carrier-protein] synthase III (EC 2.3.1.180). Genes: fabH (GFB47_07180, A0A5Q0TEE0), fabH (GFB47_13550, A0A5Q0TJF7)
  malonyl-[ACP] + acetyl-CoA + H(+) = 3-oxobutanoyl-[ACP] + CO2 + CoA [RHEA:12080]
Member: 3-hydroxyacyl-[acyl-carrier-protein] dehydratase (EC 4.2.1.59); trans-2-decenoyl-[acyl-carrier-protein] isomerase (EC 5.3.3.14). Genes: fabA (GFB47_05945, A0A5Q0TGD7)
  a (3R)-hydroxyacyl-[ACP] = a (2E)-enoyl-[ACP] + H2O [RHEA:13097]
  (3R)-hydroxydecanoyl-[ACP] = (2E)-decenoyl-[ACP] + H2O [RHEA:41860]
  (2E)-decenoyl-[ACP] = (3Z)-decenoyl-[ACP] [RHEA:23568]
Member: 3-oxoacyl-[acyl-carrier-protein] reductase (EC 1.1.1.100). Genes: fabG (GFB47_07170, A0A5Q0TDE6)
  a (3R)-hydroxyacyl-[ACP] + NADP(+) = a 3-oxoacyl-[ACP] + NADPH + H(+) [RHEA:17397]
Member: beta-ketoacyl-[acyl-carrier-protein] synthase I (EC 2.3.1.41). Genes: fabB (GFB47_03675, A0A5Q0TBS2)
  a fatty acyl-[ACP] + malonyl-[ACP] + H(+) = a 3-oxoacyl-[ACP] + holo-[ACP] + CO2 [RHEA:22836]
  (3Z)-decenoyl-[ACP] + malonyl-[ACP] + H(+) = 3-oxo-(5Z)-dodecenoyl-[ACP] + holo-[ACP] + CO2 [RHEA:54940]
Member: beta-ketoacyl-[acyl-carrier-protein] synthase I (EC 2.3.1.41); beta-ketoacyl-[acyl-carrier-protein] synthase II (EC 2.3.1.179). Genes: fabF (GFB47_07160, A0A5Q0TED0)
  a fatty acyl-[ACP] + malonyl-[ACP] + H(+) = a 3-oxoacyl-[ACP] + holo-[ACP] + CO2 [RHEA:22836]
  (9Z)-hexadecenoyl-[ACP] + malonyl-[ACP] + H(+) = 3-oxo-(11Z)-octadecenoyl-[ACP] + holo-[ACP] + CO2 [RHEA:55040]
Other members. Genes: acpP (GFB47_07165, A0A5Q0TET4), GFB47_09975 (A0A5Q0TEZ2), acpP (GFB47_09925, A0A5Q0TFQ8), GFB47_00680 (A0A5Q0TGN1), GFB47_09990 (A0A5Q0THN7)
